Chorismate biosynthesis in Halobacteriovorax marinus SJ

Class: Metabolic intermediate biosynthesis. Proteins placed by automatic annotation (unreviewed entries).

Sub-pathway: chorismate from D-erythrose 4-phosphate and phosphoenolpyruvate
Step 3 of 7: 3-dehydroquinate dehydratase (EC 4.2.1.10). Genes: aroQ (BMS_0133, E1X2B5)
  3-dehydroquinate = 3-dehydroshikimate + H2O [RHEA:21096]
Step 5 of 7: shikimate kinase (EC 2.7.1.71). Genes: aroK (BMS_2787, E1WY08)
  shikimate + ATP = 3-phosphoshikimate + ADP + H(+) [RHEA:13121]
Step 6 of 7: 3-phosphoshikimate 1-carboxyvinyltransferase (EC 2.5.1.19). Genes: aroA (BMS_3156, E1WZX7)
  3-phosphoshikimate + phosphoenolpyruvate = 5-O-(1-carboxyvinyl)-3-phosphoshikimate + phosphate [RHEA:21256]
Step 7 of 7: chorismate synthase (EC 4.2.3.5). Genes: aroC (BMS_3158, E1WZX9)
  5-O-(1-carboxyvinyl)-3-phosphoshikimate = chorismate + phosphate [RHEA:21020]
